Organism: Halohasta litchfieldiae tADL, genome GCF_002788215.1 (Euryarchaeota); 32 of 67 orthologous groups of one pathway present.

- DusA, tRNA-dihydrouridine synthase (COG0042; EC 1.3.1.91): HALTADL_RS03445 (WP_109561561.1, 268 aa)
  (1) 5,6-dihydrouridine(20) in tRNA + NADP(+) = uridine(20) in tRNA + NADPH + H(+). (2) 5,6-dihydrouridine(20) in tRNA + NAD(+) = uridine(20) in tRNA + NADH + H(+)
- MiaB, tRNA A37 methylthiotransferase MiaB (COG0621; EC 2.8.4.3): HALTADL_RS14530 (WP_089670920.1, 417 aa)
  N(6)-dimethylallyladenosine(37) in tRNA + (sulfur carrier)-SH + AH2 + 2 S-adenosyl-L-methionine = 2-methylsulfanyl-N(6)-dimethylallyladenosine(37) in tRNA + (sulfur carrier)-H + 5'-deoxyadenosine + L-methionine + A + S-adenosyl-L-homocysteine + 2 H(+)
- TsaC, tRNA A37 threonylcarbamoyladenosine synthetase subunit TsaC/SUA5/YrdC (COG0009; EC 2.7.7.87): HALTADL_RS11875 (WP_089673466.1, 200 aa), HALTADL_RS15725 (WP_089671374.1, 218 aa)
  L-threonine + hydrogencarbonate + ATP = L-threonylcarbamoyladenylate + diphosphate + H2O
- TsaD, tRNA A37 threonylcarbamoyltransferase TsaD (COG0533; EC 2.3.1.234): HALTADL_RS15995 (WP_089671322.1, 563 aa)
  L-threonylcarbamoyladenylate + adenosine(37) in tRNA = N(6)-L-threonylcarbamoyladenosine(37) in tRNA + AMP + H(+)
- Bud32, tRNA A37 threonylcarbamoyltransferase component Bud32 (COG3642): HALTADL_RS00035 (WP_089673937.1, 270 aa), HALTADL_RS15995 (WP_089671322.1, 563 aa)
- Pcc1, tRNA A37 threonylcarbamoyladenosine modification (KEOPS) complex,  Pcc1 subunit (COG2892): HALTADL_RS05480 (WP_089671223.1, 88 aa)
- Trm11, tRNA G10 N-methylase Trm11 (COG1041; EC 2.1.1.214): HALTADL_RS08440 (WP_089670729.1, 333 aa)
  guanosine(10) in tRNA + S-adenosyl-L-methionine = N(2)-methylguanosine(10) in tRNA + S-adenosyl-L-homocysteine + H(+)
- QueC, 7-cyano-7-deazaguanine synthase (queuosine biosynthesis) (COG0603; EC 6.3.4.20): HALTADL_RS12320 (WP_089671037.1, 253 aa)
  7-carboxy-7-carbaguanine + NH4(+) + 2 ATP = 7-cyano-7-carbaguanine + 2 AMP + 2 diphosphate + 2 H(+)
- QueD, 6-pyruvoyl-tetrahydropterin synthase (COG0720; EC 4.1.2.50): HALTADL_RS12310 (WP_089671035.1, 150 aa), HALTADL_RS14385 (WP_089670944.1, 128 aa)
  7,8-dihydroneopterin 3'-triphosphate + H2O = 6-carboxy-5,6,7,8-tetrahydropterin + triphosphate + acetaldehyde + 2 H(+)
- QueE, 7-carboxy-7-deazaguanine synthase NrdG/QueE (COG0602; EC:4.3.99.3): HALTADL_RS12315 (WP_089671036.1, 267 aa)
  6-carboxy-5,6,7,8-tetrahydropterin + H(+) = 7-carboxy-7-carbaguanine + NH4(+)
- QueFC, NADPH-dependent 7-cyano-7-deazaguanine reductase QueF, C-terminal domain (COG0780; EC 1.7.1.13): HALTADL_RS07250 (WP_089673075.1, 142 aa)
  7-aminomethyl-7-carbaguanine + 2 NADP(+) = 7-cyano-7-carbaguanine + 2 NADPH + 3 H(+)
- CCA1, tRNA nucleotidyltransferase (CCA-adding enzyme) (COG1746; EC 2.7.7.72): HALTADL_RS03315 (WP_089672889.1, 453 aa)
  a tRNA precursor + 2 CTP + ATP = a tRNA with a 3' CCA end + 3 diphosphate
- Cgi121, tRNA threonylcarbamoyladenosine modification (KEOPS) complex,  Cgi121 subunit (COG1617): HALTADL_RS09270 (WP_089670577.1, 162 aa)
- Gcd14, tRNA A58 N-methylase Trm61 (COG2519; EC 2.1.1.220): HALTADL_RS15890 (WP_089671342.1, 242 aa)
  adenosine(58) in tRNA + S-adenosyl-L-methionine = N(1)-methyladenosine(58) in tRNA + S-adenosyl-L-homocysteine + H(+)
- Pus10, tRNA U54 and U55 pseudouridine synthase Pus10 (COG1258; EC 5.4.99.25): HALTADL_RS03830 (WP_089672785.1, 426 aa)
  uridine(55) in tRNA = pseudouridine(55) in tRNA
- SEN2, tRNA splicing endonuclease subunit SEN34 (COG1676; EC 4.6.1.16): HALTADL_RS10550 (WP_089671986.1, 361 aa)
  pretRNA = a 3'-half-tRNA molecule with a 5'-OH end + a 5'-half-tRNA molecule with a 2',3'-cyclic phosphate end + an intron with a 2',3'-cyclic phosphate and a 5'-hydroxyl terminus
- Tgt, Queuine/archaeosine tRNA-ribosyltransferase (COG0343; EC 2.4.2.29): HALTADL_RS07255 (WP_089673074.1, 344 aa), HALTADL_RS12450 (WP_089671061.1, 498 aa)
  7-aminomethyl-7-carbaguanine + guanosine(34) in tRNA = 7-aminomethyl-7-carbaguanosine(34) in tRNA + guanine
- TiaS, tRNA(Ile2) C34 agmatinyltransferase TiaS (COG1571; EC 6.3.4.22): HALTADL_RS10230 (WP_089671870.1, 436 aa)
  cytidine(34) in tRNA(Ile2) + agmatine + ATP + H2O = 2-agmatinylcytidine(34) in tRNA(Ile2) + AMP + 2 phosphate + 2 H(+)
- TilS, tRNA(Ile)-lysidine synthase TilS/MesJ or tRNA-C32 2-thiocytidine synthase TtcA (COG0037; EC 6.3.4.19;EC 2.8.1.-): HALTADL_RS11450 (WP_089672376.1, 321 aa)
  cytidine(34) in tRNA(Ile2) + L-lysine + ATP = lysidine(34) in tRNA(Ile2) + AMP + diphosphate + H(+)
- TmcA, tRNA(Met) C34 N-acetyltransferase TmcA (COG1444; EC 2.3.1.193): HALTADL_RS04385 (WP_089671680.1, 758 aa)
  cytidine(34) in elongator tRNA(Met) + acetyl-CoA + ATP + H2O = N(4)-acetylcytidine(34) in elongator tRNA(Met) + ADP + phosphate + CoA + H(+)
- Trm4, tRNA-C34 or C48 C5-methylase Trm4/Trm9 (COG0144; EC:2.1.1.229;EC 2.1.1.-): HALTADL_RS02890 (WP_089672557.1, 302 aa)
  5-(carboxymethyl)uridine(34) in tRNA + S-adenosyl-L-methionine = 5-(2-methoxy-2-oxoethyl)uridine(34) in tRNA + S-adenosyl-L-homocysteine
- Trm5, tRNA-G37 N-methylase Trm5 (COG2520; EC 2.1.1.228): HALTADL_RS04135 (WP_089671727.1, 337 aa)
  guanosine(37) in tRNA + S-adenosyl-L-methionine = N(1)-methylguanosine(37) in tRNA + S-adenosyl-L-homocysteine + H(+)
- Trm7, tRNA-C32/G34 (ribose-2'-O)-methylase Trm7 (COG0293; EC 2.1.1.205): HALTADL_RS15510 (WP_089671412.1, 258 aa)
  cytidine(32)/guanosine(34) in tRNA + 2 S-adenosyl-L-methionine = 2'-O-methylcytidine(32)/2'-O-methylguanosine(34) in tRNA + 2 S-adenosyl-L-homocysteine + 2 H(+)
- TrmJ, tRNA-C32,U32 (ribose-2'-O)-methylase TrmJ or a related methyltransferase (COG0565; EC 2.1.1.200): HALTADL_RS13170 (WP_089672997.1, 261 aa)
  (1) cytidine(32) in tRNA + S-adenosyl-L-methionine = 2'-O-methylcytidine(32) in tRNA + S-adenosyl-L-homocysteine + H(+). (2) uridine(32) in tRNA + S-adenosyl-L-methionine = 2'-O-methyluridine(32) in tRNA + S-adenosyl-L-homocysteine + H(+)
- CmoM, tRNA-U34 5-carboxymethoxyuridine methylase CmoM (COG2227; EC:2.1.1.-): HALTADL_RS11025 (WP_089673681.1, 280 aa)
- TrmN6, tRNA1(Val) A37 N6-methylase TrmN6 (COG4123; EC 2.1.1.223): HALTADL_RS00760 (WP_218143652.1, 252 aa)
  adenosine(37) in tRNA1(Val) + S-adenosyl-L-methionine = N(6)-methyladenosine(37) in tRNA1(Val) + S-adenosyl-L-homocysteine + H(+)
- TrmY, tRNA pseudouridine-54 N-methylase (COG1901; EC 2.1.1.257): HALTADL_RS03760 (WP_089672772.1, 198 aa)
  pseudouridine(54) in tRNA + S-adenosyl-L-methionine = N(1)-methylpseudouridine(54) in tRNA + S-adenosyl-L-homocysteine + H(+)
- Trm1, tRNA-G26 N,N-dimethylase Trm1 (COG1867; EC 2.1.1.216): HALTADL_RS16805 (WP_089673355.1, 375 aa)
  guanosine(26) in tRNA + 2 S-adenosyl-L-methionine = N(2)-dimethylguanosine(26) in tRNA + 2 S-adenosyl-L-homocysteine + 2 H(+)
- TruA, tRNA-U38,U39,U40 pseudouridine synthase TruA (COG0101; EC 5.4.99.12): HALTADL_RS02930 (WP_089672549.1, 280 aa)
  uridine(38/39/40) in tRNA = pseudouridine(38/39/40) in tRNA
- TruB, tRNA-U55 pseudouridine synthase TruB (COG0130; EC 5.4.99.25): HALTADL_RS04480 (WP_177171914.1, 302 aa)
  uridine(55) in tRNA = pseudouridine(55) in tRNA
- TruD, tRNA(Glu) U13 pseudouridine synthase TruD (COG0585; EC 5.4.99.27): HALTADL_RS05450 (WP_089671229.1, 456 aa)
  uridine(13) in tRNA = pseudouridine(13) in tRNA
- , Predicted subunit of tRNA(5-methylaminomethyl-2-thiouridylate) methyltransferase (COG2117): HALTADL_RS04825 (WP_089673311.1, 198 aa)
Not found in this genome: MiaA (COG0324), MiaE (COG4445), TsaB (COG1214), TsaE (COG0802), TcdA (COG1179), TrmB (COG0220), TrmD (COG0336), MnmA (COG0482), MnmC (COG4121), MnmE (COG0486), MnmG (COG0445), PcnB (COG0617), QueA (COG0809), QueG (COG1600), SelU (COG2603), SpoU (COG0566), TadA (COG0590), Tan1 (COG1818), RluF (COG1187), Thg1 (COG4021), TmcAL (COG1323), Trl1 (COG5324), TrmA (COG2265), TrmFO (COG1206), Dcm (COG0270), CmoB (COG0500), TapT (COG1187), TrmK (COG2384), TrmL (COG0219), TrmO (COG1720), TrmR (COG4122), Trm10 (COG2419), Trm14 (COG0116), Tyw1 (COG0731), Tyw3 (COG1590)

Pathway or system: tRNA modification.
